Carbohydrate metabolism > starch metabolism > degradation > dephosphorylation > phosphoglucan phosphatase (SEX4)
Dioscorea dumetorum, MapMan bin assignment (PLAZA 5.0)

Identifier: 3.2.3.2.1
Parent bin: Carbohydrate metabolism > starch metabolism > degradation > dephosphorylation

Genes assigned to this bin (1):
- DDU002G0472
